A KEGG organism pathway
Organism: Obesumbacterium proteus (Prokaryotes > Bacteria > Enterobacteria > Obesumbacterium)
The steps and any description are KEGG's general ones. This genome's genes are matched to them by orthology.

[Reactions]
Succinate + Quinone => Fumarate + Hydroquinone. Quinone + Succinate <=> Hydroquinone + Fumarate (R02164, EC 1.3.5.1). Catalysed by succinate dehydrogenase flavoprotein subunit: sdhA (DSM2777_12130); succinate dehydrogenase iron-sulfur subunit: sdhB (DSM2777_12135); succinate dehydrogenase cytochrome b subunit: DSM2777_12120; succinate dehydrogenase membrane anchor subunit: sdhD (DSM2777_12125); succinate dehydrogenase flavoprotein subunit: DSM2777_23215; succinate dehydrogenase iron-sulfur subunit: DSM2777_23220; succinate dehydrogenase subunit C: DSM2777_23225; succinate dehydrogenase subunit D: DSM2777_23230.
Ubiquinone + NADH + H+ => Ubiquinol + NAD+. Ubiquinone + NADH + H+ + 4 H+ <=> Ubiquinol + NAD+ + 4 H+ (R11945, EC 7.1.1.2). Catalysed by NADH-quinone oxidoreductase subunit A: DSM2777_18075; NADH-quinone oxidoreductase subunit B: DSM2777_18070; NADH-quinone oxidoreductase subunit E: DSM2777_18060; NADH-quinone oxidoreductase subunit F: DSM2777_18055; NADH-quinone oxidoreductase subunit G: DSM2777_18050; NADH-quinone oxidoreductase subunit H: DSM2777_18045; NADH-quinone oxidoreductase subunit I: DSM2777_18040; NADH-quinone oxidoreductase subunit J: DSM2777_18035; NADH-quinone oxidoreductase subunit K: DSM2777_18030; NADH-quinone oxidoreductase subunit L: DSM2777_18025; NADH-quinone oxidoreductase subunit M: DSM2777_18020; NADH-quinone oxidoreductase subunit N: DSM2777_18015; NADH-quinone oxidoreductase subunit C/D: DSM2777_18065.

[Other genes on the map]
DSM2777_11365: pyridine nucleotide-disulfide oxidoreductase [K03885; EC 1.6.5.9]
DSM2777_19670: protoheme IX farnesyltransferase [K02257; EC 2.5.1.141]
DSM2777_19665: cytochrome o ubiquinol oxidase subunit IV [K02300]
DSM2777_19660: cytochrome o ubiquinol oxidase subunit III [K02299]
DSM2777_19655: cytochrome ubiquinol oxidase subunit I [K02298; EC 7.1.1.3]
DSM2777_19650: cytochrome ubiquinol oxidase subunit II [K02297; EC 7.1.1.3]
DSM2777_00160: cytochrome D ubiquinol oxidase subunit I [K00425; EC 7.1.1.7]
DSM2777_12160: cytochrome d terminal oxidase subunit 1 [K00425; EC 7.1.1.7]
DSM2777_00020: cytochrome d ubiquinol oxidase subunit 2 [K00426; EC 7.1.1.7]
DSM2777_00165: ubiquinol oxidase subunit II [K00426; EC 7.1.1.7]
DSM2777_12165: cytochrome d ubiquinol oxidase subunit 2 [K00426; EC 7.1.1.7]
DSM2777_12170: cyd operon protein YbgT [K00424; EC 7.1.1.7]
DSM2777_02565: ATP synthase subunit alpha [K02111; EC 7.1.2.2, 7.2.2.1]
DSM2777_02575: ATP synthase subunit beta [K02112; EC 7.1.2.2, 7.2.2.1]
DSM2777_02570: F0F1 ATP synthase subunit gamma [K02115]
DSM2777_02560: ATP F0F1 synthase subunit delta [K02113]
atpC (DSM2777_02580): F0F1 ATP synthase subunit epsilon [K02114]
DSM2777_02545: F0F1 ATP synthase subunit A [K02108]
DSM2777_02555: F0F1 ATP synthase subunit B [K02109]
DSM2777_02550: ATP F0F1 synthase subunit C [K02110]
DSM2777_22980: inorganic pyrophosphatase [K01507; EC 3.6.1.1]
DSM2777_19135: RNA degradosome polyphosphate kinase [K00937; EC 2.7.4.1]

This pathway is Oxidative phosphorylation - Obesumbacterium proteus.
KEGG pathway opo00190
Class: Metabolism > Energy metabolism

[Modules complete in this genome]
Fumarate reductase, prokaryotes (M00150)
Cytochrome bd ubiquinol oxidase (M00153)
NADH:quinone oxidoreductase, prokaryotes (M00144)
Succinate dehydrogenase, prokaryotes (M00149)
Cytochrome o ubiquinol oxidase (M00417)
F-type ATPase, prokaryotes and chloroplasts (M00157)
